Arginine biosynthesis - Pseudosulfitobacter sp. DSM 107133
KEGG pathway psdm00220
Organism: Pseudosulfitobacter sp. DSM 107133
Derived from the reference map by orthology, which does not show that the pathway is active here.
Only part of this genome's gene assignments is listed here.
Class: Metabolism > Amino acid metabolism

Ornithine biosynthesis, glutamate => ornithine (module M00028, partly present)
(1) L-Glutamate => N-Acetyl-L-glutamate. Reaction R00259.
(2) N-Acetyl-L-glutamate => N-Acetyl-L-glutamate 5-phosphate. ATP + N-Acetyl-L-glutamate <=> ADP + N-Acetyl-L-glutamate 5-phosphate (R02649, EC 2.7.2.8). Catalysed by acetylglutamate kinase: argB (DSM107133_03019).
(3) N-Acetyl-L-glutamate 5-phosphate => N-Acetyl-L-glutamate 5-semialdehyde. N-Acetyl-L-glutamate 5-semialdehyde + Orthophosphate + NADP+ <=> N-Acetyl-L-glutamate 5-phosphate + NADPH + H+ (R03443, EC 1.2.1.38). Catalysed by N-acetyl-gamma-glutamyl-phosphate reductase: argC (DSM107133_02291).
(4) N-Acetyl-L-glutamate 5-semialdehyde => N-Acetylornithine. N-Acetylornithine + 2-Oxoglutarate <=> N-Acetyl-L-glutamate 5-semialdehyde + L-Glutamate (R02283, EC 2.6.1.11). Catalysed by acetylornithine/N-succinyldiaminopimelate aminotransferase: argD (DSM107133_00824).
(5) N-Acetylornithine => L-Ornithine. Reaction R00669 or R02282.

Ornithine-ammonia cycle (module M00978, partly present)
(1) Ammonia => L-Glutamine. Reaction R00253.
(2) L-Glutamine => Carbamoyl phosphate. 2 ATP + L-Glutamine + HCO3- + H2O <=> 2 ADP + Orthophosphate + L-Glutamate + Carbamoyl phosphate (R00575, EC 6.3.5.5). Catalysed by carbamoyl-phosphate synthase large subunit: carB (DSM107133_02786); carbamoyl-phosphate synthase small subunit: carA (DSM107133_01245).
(3) Carbamoyl phosphate => L-Citrulline. Carbamoyl phosphate + L-Ornithine <=> Orthophosphate + L-Citrulline (R01398, EC 2.1.3.3). Catalysed by ornithine carbamoyltransferase: argF_1 (DSM107133_00825).
(4) L-Citrulline => N-(L-Arginino)succinate. ATP + L-Citrulline + L-Aspartate <=> AMP + Diphosphate + N-(L-Arginino)succinate (R01954, EC 6.3.4.5). Catalysed by argininosuccinate synthase: argG (DSM107133_00065).
(5) N-(L-Arginino)succinate => L-Arginine. Reaction R01086.
(6) L-Arginine => CO2 + Ammonia. Reaction R13308.

Further reactions
* L-Glutamate <=> Ammonia. L-Glutamate + NAD+ + H2O <=> 2-Oxoglutarate + Ammonia + NADH + H+ (R00243, EC 1.4.1.3). Catalysed by glutamate dehydrogenase (NAD(P)+): gdhA (DSM107133_02953).
* L-Glutamate <=> Ammonia. L-Glutamate + NADP+ + H2O <=> 2-Oxoglutarate + Ammonia + NADPH + H+ (R00248, EC 1.4.1.3). Catalysed by glutamate dehydrogenase (NAD(P)+): gdhA.
* L-Glutamine => Ammonia. L-Glutamine + H2O <=> L-Glutamate + Ammonia (R00256, EC 6.3.5.5). Catalysed by carbamoyl-phosphate synthase large subunit: carB; carbamoyl-phosphate synthase small subunit: carA.
* Urea => Ammonia + HCO3-. Urea + 2 H2O <=> HCO3- + 2 Ammonia (R13420, EC 3.5.1.5). Catalysed by urease subunit alpha: ureC1 (DSM107133_00983); urease subunit gamma: ureA1 (DSM107133_00988).
